MapMan bin: RNA processing > organelle machinery > RNA modification > C-to-U RNA editing > PPR-type RNA editing factor activities > RNA editing factor (MEF25)
Species: Zea mays
Database: MapMan bin assignment (MapMan store resource 537)
Identifier: 16.6.2.2.4.30
Parent bin: RNA processing > organelle machinery > RNA modification > C-to-U RNA editing > PPR-type RNA editing factor activities

Genes assigned to this bin (1):
- Zm00001d029764
